# Protein export - Pistacia vera (pistachio)
KEGG pathway pvy03060
Organism: Pistacia vera (pistachio) (Eukaryotes > Plants > Eudicots > Sumac family)
Derived from the reference map by orthology, which does not show that the pathway is active here.
Class: Genetic Information Processing > Folding, sorting and degradation

The protein export is the active transport of proteins from the cytoplasm to the exterior of the cell, or to the periplasmic compartment in Gram-negative bacteria. The sec dependent pathway is the general protein export system that transports newly synthesized proteins into or across the cell membrane. The translocation channel is formed from a conserved trimeric membrane protein complex, called the Sec61/SecY complex. The twin-arginine translocation (Tat) pathway is another protein transport system that transports folded proteins in bacteria, archaea, and chloroplasts. Many Tat systems comprise three functionally different membrane proteins, TatA, TatB, and TatC, but TatA and TatE seem to have overlapping functions, with TatA having by far the more important role.

Genes:
- 116122101: ALBINO3-like protein 1, chloroplastic [K03217]
- 116126652: inner membrane protein PPF-1, chloroplastic-like [K03217]
- 116139376: mitochondrial inner membrane protein OXA1-like [K03217]
- 116146259: inner membrane protein PPF-1, chloroplastic-like [K03217]
- 116140155: protein translocase subunit SECA2, chloroplastic isoform X1 [K03070; EC 7.4.2.8]
- 116143290: protein translocase subunit SECA1, chloroplastic [K03070; EC 7.4.2.8]
- 116116243: signal recognition particle 54 kDa protein, chloroplastic [K03106; EC 3.6.5.4]
- 116144739: signal recognition particle 54 kDa protein 2 [K03106; EC 3.6.5.4]
- 116121636: cell division protein FtsY homolog, chloroplastic-like [K03110]
- 116123986: cell division protein FtsY homolog, chloroplastic-like isoform X1 [K03110]
- 116123987: cell division protein FtsY homolog, chloroplastic-like [K03110]
- 116113203: preprotein translocase subunit SECY, chloroplastic isoform X1 [K10956]
- 116119886: protein transport protein Sec61 subunit alpha-like [K10956]
- 116124584: protein transport protein Sec61 subunit alpha-like [K10956]
- 116128236: protein transport protein Sec61 subunit alpha-like [K10956]
- 116114410: protein transport protein Sec61 subunit beta [K09481]
- 116128169: protein transport protein Sec61 subunit beta-like [K09481]
- 116144897: protein transport protein Sec61 subunit beta-like [K09481]
- 116106817: protein transport protein Sec61 subunit gamma-like [K07342]
- 116138408: protein transport protein Sec61 subunit gamma-like [K07342]
- 116145566: protein transport protein Sec61 subunit gamma-1 [K07342]
- 116130415: translocation protein SEC62 [K12275]
- 116127934: dnaJ protein ERDJ2A-like [K09540]
- 116106519: luminal-binding protein 5 [K09490; EC 5.6.1.10]
- 116106523: luminal-binding protein 5-like [K09490; EC 5.6.1.10]
- 116127991: luminal-binding protein 5-like [K09490; EC 5.6.1.10]
- 116127993: probable mediator of RNA polymerase II transcription subunit 37b [K09490; EC 5.6.1.10]
- 116113359: signal recognition particle 9 kDa protein isoform X1 [K03109]
- 116113369: signal recognition particle 9 kDa protein [K03109]
- 116116251: signal recognition particle 14 kDa protein-like [K03104]
- 116118035: signal recognition particle 14 kDa protein-like [K03104]
- 116128364: signal recognition particle subunit SRP72-like [K03108]
- 116128713: LOW QUALITY PROTEIN: signal recognition particle subunit SRP72-like [K03108]
- 116128722: signal recognition particle subunit SRP72-like [K03108]
- 116135753: signal recognition particle subunit SRP68 [K03107]
- 116114324: signal recognition particle 19 kDa protein [K03105]
- 116132756: signal recognition particle receptor subunit alpha homolog [K13431]
- 116132757: signal recognition particle receptor subunit alpha-like [K13431]
- 116135453: signal recognition particle receptor subunit beta-like [K12272]
- 116112190: ATPase ARSA1-like [K01551; EC 7.3.2.7, 7.3.-.-]
- 116115312: ATPase ARSA1-like [K01551; EC 7.3.2.7, 7.3.-.-]
- 116132548: ATPase ARSA1-like isoform X1 [K01551; EC 7.3.2.7, 7.3.-.-]
- 116144084: ATPase ASNA1 homolog [K01551; EC 7.3.2.7, 7.3.-.-]
- 116138278: Golgi to ER traffic protein 4 homolog [K23387]
- 116135868: ubiquitin-like domain-containing protein CIP73 [K23390]
- 116124233: small glutamine-rich tetratricopeptide repeat-containing protein beta-like [K16365]
- 116139793: small glutamine-rich tetratricopeptide repeat-containing protein 2 [K16365]
- 116127797: uncharacterized protein LOC116127797 [K22384]
- 116107197: transmembrane protein 208-like [K27164]
- 116127369: sec-independent protein translocase protein TATA, chloroplastic [K03116]
- 116123993: sec-independent protein translocase protein TATC, chloroplastic [K03118]
- 116131624: chloroplast processing peptidase-like [K03100; EC 3.4.21.89]
- 116137699: thylakoidal processing peptidase 1, chloroplastic [K03100; EC 3.4.21.89]
- 116143681: chloroplast processing peptidase [K03100; EC 3.4.21.89]
- 116108304: probable signal peptidase complex subunit 1 [K12946; EC 3.4.-.-]
- 116126424: probable signal peptidase complex subunit 1 [K12946; EC 3.4.-.-]
- 116113604: probable signal peptidase complex subunit 2 [K12947; EC 3.4.-.-]
- 116105652: signal peptidase complex subunit 3B-like [K12948; EC 3.4.-.-]
- 116130764: signal peptidase complex subunit 3B-like [K12948; EC 3.4.-.-]
- 116134904: signal peptidase complex subunit 3B [K12948; EC 3.4.-.-]
- 116110030: signal peptidase complex catalytic subunit SEC11A-like [K13280; EC 3.4.21.89]
- 116119964: signal peptidase complex catalytic subunit SEC11A [K13280; EC 3.4.21.89]
- 116125238: mitochondrial inner membrane protease subunit 1 [K09647; EC 3.4.21.-]
- 116144419: mitochondrial inner membrane protease subunit 1-like isoform X1 [K09647; EC 3.4.21.-]
- 116130626: mitochondrial inner membrane protease subunit 2 [K09648; EC 3.4.21.-]
